A KEGG organism pathway
Organism: Sinomonas cyclohexanicum (Prokaryotes > Bacteria > Actinomycetota > Sinomonas)
Projected from a reference pathway through KEGG orthologs, so not all of it need apply to this organism.

Reaction sequence 1
Step 1: L-Glutamate => 4-Aminobutanoate. L-Glutamate <=> 4-Aminobutanoate + CO2 (R00261, EC 4.1.1.15). Catalysed by glutamate decarboxylase: gadB (SCMU_31700).
Step 2: 4-Aminobutanoate <=> Succinate semialdehyde. 4-Aminobutanoate + 2-Oxoglutarate <=> Succinate semialdehyde + L-Glutamate (R01648, EC 2.6.1.19). Catalysed by 4-aminobutyrate aminotransferase: gabT_2 (SCMU_37630); 4-aminobutyrate aminotransferase / (S)-3-amino-2-methylpropionate transaminase / 5-aminovalerate transaminase: SCMU_31250, gabT_1 (SCMU_36470).
Step 3: Succinate semialdehyde => Succinate. Succinate semialdehyde + NAD+ + H2O <=> Succinate + NADH + H+ (R00713, EC 1.2.1.16). Catalysed by succinate-semialdehyde dehydrogenase / glutarate-semialdehyde dehydrogenase: SCMU_00840, SCMU_05180, SCMU_12780, gabD2 (SCMU_35240), ssdA (SCMU_36430), SCMU_37610. Alternatively: Succinate semialdehyde + NADP+ + H2O <=> Succinate + NADPH + H+ (R00714, EC 1.2.1.16, 1.2.1.79). Catalysed by succinate-semialdehyde dehydrogenase / glutarate-semialdehyde dehydrogenase: SCMU_00840, SCMU_05180, SCMU_12780, gabD2, ssdA, SCMU_37610.

Further reactions
- L-Glutamate <=> Ammonia + 2-Oxoglutarate. L-Glutamate + NAD+ + H2O <=> 2-Oxoglutarate + Ammonia + NADH + H+ (R00243, EC 1.4.1.2). Catalysed by glutamate dehydrogenase: SCMU_26260, SCMU_37920.
- L-Glutamate <=> Ammonia + 2-Oxoglutarate. L-Glutamate + NADP+ + H2O <=> 2-Oxoglutarate + Ammonia + NADPH + H+ (R00248, EC 1.4.1.13, 1.4.1.4). Catalysed by glutamate dehydrogenase (NADP+): SCMU_32570; glutamate synthase (NADPH) large chain: SCMU_19200; glutamate synthase (NADPH) small chain: gltD (SCMU_19210).
- L-Glutamine + 2-Oxoglutarate => L-Glutamate. 2 L-Glutamate + NADP+ <=> L-Glutamine + 2-Oxoglutarate + NADPH + H+ (R00114, EC 1.4.1.13). Catalysed by glutamate synthase (NADPH) large chain: SCMU_19200; glutamate synthase (NADPH) small chain: gltD.
- L-Glutamate => L-Glutamine. ATP + L-Glutamate + Ammonia <=> ADP + Orthophosphate + L-Glutamine (R00253, EC 6.3.1.2). Catalysed by glutamine synthetase: SCMU_18010, SCMU_18040, SCMU_36370.
- L-Glutamine => Ammonia + L-Glutamate. L-Glutamine + H2O <=> L-Glutamate + Ammonia (R00256, EC 3.5.1.2, 6.3.5.5). Catalysed by glutaminase: glsA (SCMU_34380); carbamoyl-phosphate synthase large subunit: carB (SCMU_21710); carbamoyl-phosphate synthase small subunit: carA (SCMU_21720); phosphoribosylformylglycinamidine synthase subunit PurQ / glutaminase: purQ (SCMU_05410).
- L-Glutamine => Carbamoyl phosphate. 2 ATP + L-Glutamine + HCO3- + H2O <=> 2 ADP + Orthophosphate + L-Glutamate + Carbamoyl phosphate (R00575, EC 6.3.5.5). Catalysed by carbamoyl-phosphate synthase large subunit: carB; carbamoyl-phosphate synthase small subunit: carA.
- L-Glutamine => D-Glucosamine 6-phosphate. L-Glutamine + D-Fructose 6-phosphate <=> L-Glutamate + D-Glucosamine 6-phosphate (R00768, EC 2.6.1.16). Catalysed by glutamine---fructose-6-phosphate transaminase (isomerizing): glmS (SCMU_29350).
- L-Glutamine => 5-Phosphoribosylamine. 5-Phosphoribosylamine + Diphosphate + L-Glutamate <=> L-Glutamine + 5-Phospho-alpha-D-ribose 1-diphosphate + H2O (R01072, EC 2.4.2.14). Catalysed by amidophosphoribosyltransferase: purF (SCMU_33830).
- (S)-1-Pyrroline-5-carboxylate <=> L-Glutamate. (S)-1-Pyrroline-5-carboxylate + NAD+ + 2 H2O <=> L-Glutamate + NADH + H+ (R00707, EC 1.2.1.88). Catalysed by RHH-type transcriptional regulator, proline utilization regulon repressor / proline dehydrogenase / delta 1-pyrroline-5-carboxylate dehydrogenase: SCMU_02600.
- (S)-1-Pyrroline-5-carboxylate <=> L-Glutamate. (S)-1-Pyrroline-5-carboxylate + NADP+ + 2 H2O <=> L-Glutamate + NADPH + H+ (R00708, EC 1.2.1.88). Catalysed by RHH-type transcriptional regulator, proline utilization regulon repressor / proline dehydrogenase / delta 1-pyrroline-5-carboxylate dehydrogenase: SCMU_02600.
- L-Alanine <=> Pyruvate. L-Alanine + 2-Oxoglutarate <=> Pyruvate + L-Glutamate (R00258, EC 2.6.1.2). Catalysed by alanine-synthesizing transaminase: SCMU_27970.
- Pyruvate => L-Alanine. L-Alanine + NAD+ + H2O <=> Pyruvate + Ammonia + NADH + H+ (R00396, EC 1.4.1.1). Catalysed by alanine dehydrogenase: SCMU_37310.
- L-Alanine => Pyruvate. L-Alanine + Glyoxylate <=> Pyruvate + Glycine (R00369, EC 2.6.1.44). Catalysed by alanine-glyoxylate transaminase / serine-glyoxylate transaminase / serine-pyruvate transaminase: SCMU_38190.
- L-Aspartate <=> Oxaloacetate. L-Aspartate + 2-Oxoglutarate <=> Oxaloacetate + L-Glutamate (R00355, EC 2.6.1.1). Catalysed by aspartate aminotransferase: SCMU_30320.
- L-Aspartate => Oxaloacetate. L-Aspartate + H2O + Oxygen <=> Oxaloacetate + Ammonia + Hydrogen peroxide (R00357, EC 1.4.3.16). Catalysed by L-aspartate oxidase: SCMU_24480.
- L-Aspartate => Fumarate. L-Aspartate <=> Fumarate + Ammonia (R00490, EC 4.3.1.1). Catalysed by aspartate ammonia-lyase: aspA (SCMU_24420).
- L-Aspartate <=> L-Asparagine. ATP + L-Aspartate + L-Glutamine + H2O <=> AMP + Diphosphate + L-Asparagine + L-Glutamate (R00578, EC 6.3.5.4). Catalysed by asparagine synthase (glutamine-hydrolysing): SCMU_22090.
- L-Aspartate => N6-(1,2-Dicarboxyethyl)-AMP. GTP + IMP + L-Aspartate <=> GDP + Orthophosphate + N6-(1,2-Dicarboxyethyl)-AMP (R01135, EC 6.3.4.4). Catalysed by adenylosuccinate synthase: purA (SCMU_05120).
- N6-(1,2-Dicarboxyethyl)-AMP => Fumarate. N6-(1,2-Dicarboxyethyl)-AMP <=> Fumarate + AMP (R01083, EC 4.3.2.2). Catalysed by adenylosuccinate lyase: SCMU_38080.
- L-Aspartate => N-Carbamoyl-L-aspartate. Carbamoyl phosphate + L-Aspartate <=> Orthophosphate + N-Carbamoyl-L-aspartate (R01397, EC 2.1.3.2). Catalysed by aspartate carbamoyltransferase catalytic subunit: pyrB (SCMU_21750).
- L-Aspartate => N-(L-Arginino)succinate. ATP + L-Citrulline + L-Aspartate <=> AMP + Diphosphate + N-(L-Arginino)succinate (R01954, EC 6.3.4.5). Catalysed by argininosuccinate synthase: argG (SCMU_16720).
- N-(L-Arginino)succinate => Fumarate. N-(L-Arginino)succinate <=> Fumarate + L-Arginine (R01086, EC 4.3.2.1). Catalysed by argininosuccinate lyase: argH (SCMU_16730).

The pathway described above: Alanine, aspartate and glutamate metabolism - Sinomonas cyclohexanicum
KEGG pathway ccyc00250
Class: Metabolism > Amino acid metabolism

Modules complete in this genome
- GABA (gamma-Aminobutyrate) shunt (M00027)
